EMBL GEMs Methylocapsa palsarum NE2: Pentose phosphate pathway
Organism: Methylocapsa palsarum NE2
12 reactions and 14 genes.
The model file names no subsystems; reactions are grouped by the subsystem or pathway that their identifiers have in BiGG, VMH, KEGG or MetaCyc, so a group may be only a fragment of its pathway.

1. Sedoheptulose 1,7-bisphosphate D-glyceraldehyde-3-phosphate-lyase (FBA3), EC 4.1.2.13
   Sedoheptulose 1,7-bisphosphate ⇌ Dihydroxyacetone phosphate + D-Erythrose 4-phosphate  (cytosol)
   Genes: WP_091685503.1

2. Transaldolase (TALA), EC 2.2.1.2
   Glyceraldehyde 3-phosphate + Sedoheptulose 7-phosphate ⇌ D-Erythrose 4-phosphate + D-Fructose 6-phosphate  (cytosol)
   Genes: WP_091679038.1 or WP_091684741.1

3. Transketolase (TKT2), EC 2.2.1.1
   D-Erythrose 4-phosphate + D-Xylulose 5-phosphate ⇌ D-Fructose 6-phosphate + Glyceraldehyde 3-phosphate  (cytosol)
   Genes: WP_091681672.1

4. Transketolase (TKT1), EC 2.2.1.1
   Alpha-D-Ribose 5-phosphate + D-Xylulose 5-phosphate ⇌ Glyceraldehyde 3-phosphate + Sedoheptulose 7-phosphate  (cytosol)
   Genes: WP_091681672.1

5. Beta-D-Glucose-6-phosphate NADP+ 1-oxoreductase (G6PBDH), EC 1.1.1.49
   NADP+ + Beta D glucose 6 phosphate → 6-phospho-D-glucono-1,5-lactone + H+ + NADPH  (cytosol)
   Genes: WP_091681384.1

6. Glucose 6-phosphate dehydrogenase (G6PDH2r), EC 1.1.1.49
   D-Glucose 6-phosphate + NADP+ ⇌ 6-phospho-D-glucono-1,5-lactone + H+ + NADPH  (cytosol)
   Genes: WP_091681384.1 or WP_091686799.1

7. 6-phosphogluconolactonase (PGL), EC 3.1.1.31
   6-phospho-D-glucono-1,5-lactone + H2O → 6-Phospho-D-gluconate + H+  (cytosol)
   Genes: WP_091681667.1

8. 6-phosphogluconate dehydratase (EDD), EC 4.2.1.12
   6-Phospho-D-gluconate → 2-Dehydro-3-deoxy-D-gluconate 6-phosphate + H2O  (cytosol)
   Genes: WP_091682908.1

9. 2-dehydro-3-deoxy-phosphogluconate aldolase (EDA), EC 4.1.2.55
   2-Dehydro-3-deoxy-D-gluconate 6-phosphate → Glyceraldehyde 3-phosphate + Pyruvate  (cytosol)
   Genes: WP_091682905.1

10. Phosphogluconate dehydrogenase (GND), EC 1.1.1.44
   6-Phospho-D-gluconate + NADP+ → CO2 + NADPH + D-Ribulose 5-phosphate  (cytosol)
   Genes: WP_091681669.1

11. Ribulose 5-phosphate 3-epimerase (RPE), EC 5.1.3.1
   D-Ribulose 5-phosphate ⇌ D-Xylulose 5-phosphate  (cytosol)
   Genes: WP_091684746.1 or WP_091685495.1

12. Ribose-5-phosphate isomerase (RPI), EC 5.3.1.6
   Alpha-D-Ribose 5-phosphate ⇌ D-Ribulose 5-phosphate  (cytosol)
   Genes: WP_091682045.1 or WP_091684805.1

Genes: WP_091682905.1, WP_091682908.1, WP_091685503.1, WP_091681384.1, WP_091686799.1, WP_091681669.1, WP_091681667.1, WP_091684746.1, WP_091685495.1, WP_091682045.1, WP_091684805.1, WP_091679038.1, WP_091684741.1, WP_091681672.1